Cell cycle organisation > mitosis and meiosis > meiotic recombination > meiotic crossover > class I interference-sensitive crossover pathway > accessory protein (HEI10/ZIP3)
Dioscorea dumetorum, MapMan bin assignment (PLAZA 5.0)

Identifier: 13.3.5.5.1.8
Parent bin: Cell cycle organisation > mitosis and meiosis > meiotic recombination > meiotic crossover > class I interference-sensitive crossover pathway

Genes assigned to this bin (2):
- DDU521G0078
- DDU661G0017
